L-tryptophan biosynthesis in Sporosarcina pasteurii

Class: Amino-acid biosynthesis. Proteins placed by automatic annotation (unreviewed entries).

Sub-pathway: L-tryptophan from chorismate
Step 2 of 5: anthranilate phosphoribosyltransferase (EC 2.4.2.18). Genes: trpD2 (NCTC4822_03269, A0A380CJS1)
  N-(5-phospho-beta-D-ribosyl)anthranilate + diphosphate = 5-phospho-alpha-D-ribose 1-diphosphate + anthranilate [RHEA:11768]
Step 3 of 5: phosphoribosylanthranilate isomerase (EC 5.3.1.24). Genes: trpF (NCTC4822_03267, A0A380CLG4)
  N-(5-phospho-beta-D-ribosyl)anthranilate = 1-(2-carboxyphenylamino)-1-deoxy-D-ribulose 5-phosphate [RHEA:21540]
Step 4 of 5: indole-3-glycerol-phosphate synthase (EC 4.1.1.48). Genes: trpC (NCTC4822_03268, A0A380CLM3)
  1-(2-carboxyphenylamino)-1-deoxy-D-ribulose 5-phosphate + H(+) = (1S,2R)-1-C-(indol-3-yl)glycerol 3-phosphate + CO2 + H2O [RHEA:23476]
Step 5 of 5: tryptophan synthase (EC 4.2.1.20). Genes: trpB (NCTC4822_03266, A0A380CJS0), trpA (NCTC4822_03265, A0A380CMC5)
  (1S,2R)-1-C-(indol-3-yl)glycerol 3-phosphate + L-serine = D-glyceraldehyde 3-phosphate + L-tryptophan + H2O [RHEA:10532]
